# External stimuli response > light > UV-A/blue light > phototropin-mediated photoperception > regulator kinase (BLUS)

Organism: Amborella trichopoda
Source: MapMan bin assignment (PLAZA 5.0)

Genes assigned to this bin (1):
- ATR0686G134

Identifier: 26.1.2.2.2
Parent bin: External stimuli response > light > UV-A/blue light > phototropin-mediated photoperception
